PHAs Metabolism in Nitrosococcus watsonii C 113
Subsystem of EMBL GEMs Nitrosococcus watsonii C 113, a genome-scale metabolic model of Nitrosococcus watsonii C 113. It holds 10 reactions and 1 gene.
The model file names no subsystems; reactions are grouped by the subsystem or pathway that their identifiers have in BiGG, VMH, KEGG or MetaCyc, so a group may be only a fragment of its pathway.

1. 3 Hydroxyacyl ACPCoA Transacylase (3HAACOAT100)
   (R)-3-Hydroxydecanoyl-[acyl-carrier protein] + Coenzyme A ⇌ Acyl carrier protein + (R)-Hydroxydecanoyl-CoA  (cytosol)

2. 3 Hydroxyacyl ACPCoA Transacylase (3HAACOAT120)
   (R)-3-Hydroxydodecanoyl-[acyl-carrier protein] + Coenzyme A ⇌ Acyl carrier protein + (R)-3-Hydroxydodecanoyl-CoA  (cytosol)

3. 3 Hydroxyacyl ACPCoA Transacylase (3HAACOAT140)
   (R)-3-Hydroxytetradecanoyl-[acyl-carrier protein] + Coenzyme A ⇌ Acyl carrier protein + (R)-3-hydroxytetradecanoyl-coa  (cytosol)

4. 3 Hydroxyacyl ACPCoA Transacylase (3HAACOAT60)
   (R)-3-Hydroxyhexanoyl-[acyl-carrier protein] + Coenzyme A ⇌ Acyl carrier protein + (R)-Hydroxyhexanoyl-CoA  (cytosol)

5. 3 Hydroxyacyl ACPCoA Transacylase (3HAACOAT80)
   (R)-3-Hydroxyoctanoyl-[acyl-carrier protein] + Coenzyme A ⇌ Acyl carrier protein + (R)-Hydroxyoctanoyl-CoA  (cytosol)

6. 3R  3 Hydroxyacyl CoANADP oxidoreductase (RHACOAR80), EC 1.1.1.36
   3-Oxooctanoyl-CoA + H+ + Nicotinamide adenine dinucleotide phosphate - reduced ⇌ Nicotinamide adenine dinucleotide phosphate + (R)-Hydroxyoctanoyl-CoA  (cytosol)
   Genes: WP_013220461.1

7. 3R  3 Hydroxyacyl CoANADP oxidoreductase (RHACOAR60), EC 1.1.1.36
   3-Oxohexanoyl-CoA + H+ + Nicotinamide adenine dinucleotide phosphate - reduced ⇌ Nicotinamide adenine dinucleotide phosphate + (R)-Hydroxyhexanoyl-CoA  (cytosol)
   Genes: WP_013220461.1

8. 3R  3 Hydroxyacyl CoANADP oxidoreductase (RHACOAR140), EC 1.1.1.36
   3-Oxotetradecanoyl-CoA + H+ + Nicotinamide adenine dinucleotide phosphate - reduced ⇌ Nicotinamide adenine dinucleotide phosphate + (R)-3-hydroxytetradecanoyl-coa  (cytosol)
   Genes: WP_013220461.1

9. R  Hydroxyacyl CoANADP oxidoreductase (RHACOAR120)
   3-Oxododecanoyl-CoA + H+ + Nicotinamide adenine dinucleotide phosphate - reduced ⇌ Nicotinamide adenine dinucleotide phosphate + (R)-3-Hydroxydodecanoyl-CoA  (cytosol)
   Genes: WP_013220461.1

10. 3R  3 Hydroxyacyl CoANADP oxidoreductase (RHACOAR100), EC 1.1.1.36
   3-Oxodecanoyl-CoA + H+ + Nicotinamide adenine dinucleotide phosphate - reduced ⇌ Nicotinamide adenine dinucleotide phosphate + (R)-Hydroxydecanoyl-CoA  (cytosol)
   Genes: WP_013220461.1